LPS O-antigen biosynthesis in Thiocapsa roseopersicina

Class: Bacterial outer membrane biogenesis. Proteins placed by automatic annotation (unreviewed entries).

Member: dTDP-4-dehydrorhamnose reductase (EC 1.1.1.133). Genes: SAMN05421783_113159 (A0A1H2YRL1)
  dTDP-beta-L-rhamnose + NADP(+) = dTDP-4-dehydro-beta-L-rhamnose + NADPH + H(+) [RHEA:21796]
